MapMan bin: Solute transport > carrier-mediated transport > ZIP family
Species: Cucumis sativus L.
Database: MapMan bin assignment (PLAZA 5.0)
Identifier: 24.2.11
Parent bin: Solute transport > carrier-mediated transport
Child terms with annotated genes: Solute transport > carrier-mediated transport > ZIP family > metal cation transporter (ZIP) (7); Solute transport > carrier-mediated transport > ZIP family > metal cation transporter (ZIP13) (1); Solute transport > carrier-mediated transport > ZIP family > metal cation transporter (IAR) (1); Solute transport > carrier-mediated transport > ZIP family > metal cation transporter (ZTP) (1)

Solute transport > carrier-mediated transport > ZIP family > metal cation transporter (ZIP) (7):
CsaV3_1G046520, CsaV3_2G025560, CsaV3_4G032400, CsaV3_6G016060, CsaV3_6G050260, CsaV3_7G018310, CsaV3_7G023030

Solute transport > carrier-mediated transport > ZIP family > metal cation transporter (ZIP13) (1):
CsaV3_4G027360

Solute transport > carrier-mediated transport > ZIP family > metal cation transporter (IAR) (1):
- CsaV3_5G012960

Solute transport > carrier-mediated transport > ZIP family > metal cation transporter (ZTP) (1):
CsaV3_4G024140
